Glutathione metabolism in Dethiosulfovibrio peptidovorans DSM 11002

Class: Sulfur metabolism. Proteins placed by automatic annotation (unreviewed entries).

Member: glutathione gamma-glutamate hydrolase (EC 3.4.19.13); gamma-glutamyltransferase (EC 2.3.2.2). Genes: Dpep_0627 (D2Z596)
  glutathione + H2O = L-cysteinylglycine + L-glutamate [RHEA:28807]
  an S-substituted glutathione + H2O = an S-substituted L-cysteinylglycine + L-glutamate [RHEA:59468]
  an N-terminal (5-L-glutamyl)-[peptide] + an alpha-amino acid = 5-L-glutamyl amino acid + an N-terminal L-alpha-aminoacyl-[peptide] [RHEA:23904]
